Coenzyme A biosynthesis in Granulicatella elegans ATCC 700633

Class: Cofactor biosynthesis. Proteins placed by automatic annotation (unreviewed entries).

Sub-pathway: CoA from (R)-pantothenate
Step 1 of 5: pantothenate kinase (EC 2.7.1.33). Genes: coaA (HMPREF0446_00920, D0BLR7)
  (R)-pantothenate + ATP = (R)-4'-phosphopantothenate + ADP + H(+) [RHEA:16373]
Step 3 of 5: phosphopantothenoylcysteine decarboxylase (EC 4.1.1.36); phosphopantothenate--cysteine ligase (CTP) (EC 6.3.2.5). Genes: coaBC (HMPREF0446_00125, D0BJJ0)
  N-[(R)-4-phosphopantothenoyl]-L-cysteine + H(+) = (R)-4'-phosphopantetheine + CO2 [RHEA:16793]
  (R)-4'-phosphopantothenate + L-cysteine + CTP = N-[(R)-4-phosphopantothenoyl]-L-cysteine + CMP + diphosphate + H(+) [RHEA:19397]
Step 5 of 5: dephospho-CoA kinase (EC 2.7.1.24). Genes: coaE (HMPREF0446_00070, D0BJD5)
  3'-dephospho-CoA + ATP = ADP + CoA + H(+) [RHEA:18245]
